Lipoprotein biosynthesis (diacylglyceryl transfer) in Paracoccus methylarcula

Class: Protein modification. Proteins placed by automatic annotation (unreviewed entries).

Member: phosphatidylglycerol--prolipoprotein diacylglyceryl transferase (EC 2.5.1.145). Genes: lgt (A7A09_011875, A0A422QWI9)
  L-cysteinyl-[prolipoprotein] + a 1,2-diacyl-sn-glycero-3-phospho-(1'-sn-glycerol) = an S-1,2-diacyl-sn-glyceryl-L-cysteinyl-[prolipoprotein] + sn-glycerol 1-phosphate + H(+) [RHEA:56712]
